One subsystem of Gut microbiome atlas model msp_0507, a genome-scale metabolic model of unclassified Lachnospiraceae (metagenomic species pangenome msp_0507): 46 reactions.
The model file names no subsystems; reactions are grouped by the subsystem or pathway that their identifiers have in BiGG, VMH, KEGG or MetaCyc, so a group may be only a fragment of its pathway.

reaction | equation | compartment | EC | gene rule | PMID
Cytidine-5'-monophosphate phosphohydrolase | H2O + CMP → Phosphate + H+ + Cytidine | cytosol | 3.1.3.5, 3.1.3.5 | - | -
ATP:cytidine 5'-phosphotransferase | ATP + Cytidine → ADP + CMP | cytosol | 2.7.1.48 | - | -
UTP:cytidine 5'-phosphotransferase | UTP + Cytidine → UDP + CMP | cytosol | 2.7.1.48 | - | -
GTP:cytidine 5'-phosphotransferase | GTP + Cytidine → GDP + CMP | cytosol | 2.7.1.48 | - | -
ITP:cytidine 5'-phosphotransferase | ITP + Cytidine → CMP + IDP | cytosol | 2.7.1.48 | - | -
Cytidine aminohydrolase | H2O + H+ + Cytidine → NH3 + Uridine | cytosol | 3.5.4.5 | - | -
ATP:uridine 5'-phosphotransferase | ATP + Uridine → ADP + UMP | cytosol | 2.7.1.48 | - | -
ATP:nucleoside-phosphate phosphotransferase | ATP + UMP ⇌ ADP + UDP | cytosol | 2.7.4.4, 2.7.4.14, 2.7.4.22, 2.7.4.- | - | -
Uridine 5'-monophosphate phosphohydrolase | H2O + UMP → Phosphate + H+ + Uridine | cytosol | 3.1.3.5, 3.1.3.5 | - | -
UTP:uridine 5'-phosphotransferase | UTP + Uridine → UDP + UMP | cytosol | 2.7.1.48 | - | -
Orotidine-5'-phosphate carboxy-lyase | H+ + Orotidylic acid ⇌ CO2 + UMP | cytosol | 4.1.1.23 | - | -
GTP:uridine 5'-phosphotransferase | GTP + Uridine → GDP + UMP | cytosol | 2.7.1.48 | - | -
ITP:uridine 5'-phosphotransferase | ITP + Uridine → IDP + UMP | cytosol | 2.7.1.48 | - | -
Uridine:orthophosphate ribosyltransferase | Phosphate + H+ + Uridine ⇌ Uracil + Ribose 1-phosphate | cytosol | 2.4.2.2, 2.4.2.3 | - | -
UMP:pyrophosphate phosphoribosyltransferase | Uracil + PRPP → PPi + UMP | cytosol | 2.4.2.9 | - | -
deoxyuridine:orthophosphate 2-deoxy-D-ribosyltransferase | Phosphate + H+ + Deoxyuridine ⇌ Uracil + deoxyribose-1-phosphate | cytosol | 2.4.2.1, 2.4.2.4, 2.4.2.23, 2.4.2.2 | - | -
Thymidine:orthophosphate deoxyribosyltransferase | Phosphate + H+ + Thymidine ⇌ Thymine + deoxyribose-1-phosphate | cytosol | 2.4.2.4 | - | -
Cytidine:orthophosphate alpha-D-ribosyltransferase | Phosphate + H+ + Cytidine ⇌ Cytosine + Ribose 1-phosphate | cytosol | 2.4.2.2 | - | -
dGTP:uridine 5'-phosphotransferase | dGTP + Uridine → UMP + dGDP | cytosol | 2.7.1.48 | - | -
dUTP:uridine 5'-phosphotransferase | Uridine + dUTP → UMP + dUDP | cytosol | 2.7.1.48 | - | -
ATP:dTMP phosphotransferase | ATP + dUMP ⇌ ADP + dUDP | cytosol | 2.7.4.4, 2.7.4.9 | - | -
dGTP:cytidine 5'-phosphotransferase | dGTP + Cytidine → CMP + dGDP | cytosol | 2.7.1.48 | - | -
dUTP:cytidine 5'-phosphotransferase | dUTP + Cytidine → CMP + dUDP | cytosol | 2.7.1.48 | - | -
ATP:CMP phosphotransferase | ATP + CMP ⇌ ADP + CDP | cytosol | 2.7.4.14 | - | -
Carbon-dioxide:L-glutamine amido-ligase (ADP-forming, | H2O + 2 ATP + L-Glutamine + H2CO3 → 2 ADP + Phosphate + L-Glutamate + H+ + Carbamoylphosphate | cytosol | 6.3.5.5 | - | -
Carbamoyl-phosphate:L-aspartate carbamoyltransferase | L-Aspartate + Carbamoylphosphate → Phosphate + 2 H+ + N-Carbamoyl-L-aspartate | cytosol | 2.1.3.2 | - | -
(S)-Dihydroorotate amidohydrolase | H2O + S-Dihydroorotate ⇌ H+ + N-Carbamoyl-L-aspartate | cytosol | 3.5.2.3 | - | -
N-Carbamoyl-beta-alanine amidohydrolase | H2O + 2 H+ + 3-Ureidopropanoate → CO2 + NH3 + beta-Alanine | cytosol | 3.5.1.6 | - | -
P1,P4-Bis(5'-nucleosyl)-tetraphosphate nucleotidohydrolase | H2O + UppppU → UTP + UMP | cytosol | 3.6.1.17 | - | -
UTP:ammonia ligase(ADP-forming) | ATP + NH3 + UTP ⇌ ADP + Phosphate + CTP + 2 H+ | cytosol | 6.3.4.2 | - | -
UTP:ammonia ligase(ADP-forming) | H2O + ATP + L-Glutamine + UTP → ADP + Phosphate + L-Glutamate + CTP + 2 H+ | cytosol | 6.3.4.2 | - | -
Ribonucleotide reductase: UTP | UTP + trdrd → H2O + dUTP + trdox | cytosol | 1.17.4.2 | - | -
dUTP nucleotidohydrolase | H2O + dUTP → PPi + dUMP | cytosol | 3.6.1.19, 3.6.1.23 | - | -
5'-nucleotidase (dUMP) | H2O + dUMP → Phosphate + H+ + Deoxyuridine | cytosol | 3.1.3.5, 3.1.3.5 | - | -
ATP:deoxyuridine 5'-phosphotransferase | ATP + Deoxyuridine → ADP + dUMP | cytosol | 2.7.1.21 | - | -
(S)-Dihydroorotate:(acceptor) oxidoreductase | NADH + H+ + Orotate → NAD + S-Dihydroorotate | cytosol | 1.3.1.14, 1.3.99.11, 1.3.3.2 | - | -
Orotidine-5'-phosphate:pyrophosphate phosphoribosyltransferase | PRPP + Orotate → PPi + Orotidylic acid | cytosol | 2.4.2.10 | - | -
ATP:dTMP phosphotransferase | ATP + dTMP ⇌ ADP + dTDP | cytosol | 2.7.4.12, 2.7.4.9 | - | -
Deoxycytidine aminohydrolase | H2O + H+ + Deoxycytidine → NH3 + Deoxyuridine | cytosol | 3.5.4.14, 3.5.4.5 | - | -
2',3'-Cyclic UMP 3'-nucleotidohydrolase | H2O + 2',3'-Cyclic UMP → 3'-UMP | cytosol | 3.1.4.16 | - | -
Uridine 3'-monophosphate phosphohydrolase | H2O + 3'-UMP → Phosphate + H+ + Uridine | cytosol | 3.1.3.6 | - | -
2',3'-Cyclic CMP 3'-nucleotidohydrolase | H2O + 2',3'-Cyclic CMP → 3'-CMP | cytosol | 3.1.4.16 | - | -
Cytidine 3'-phosphate phosphohydrolase | H2O + 3'-CMP → Phosphate + H+ + Cytidine | cytosol | 3.1.3.6 | - | -
3-Ureidoisobutyrate amidohydrolase | H2O + 2 H+ + 3-Ureidoisobutyrate → CO2 + NH3 + 3-Aminoisobutanoate | cytosol | 3.5.1.6 | - | -
TRDR | NADP + trdrd → NADPH + H+ + trdox | cytosol | 1.6.4.5, 1.8.1.9 | - | -
2'-Deoxyuridine 5'-diphosphate:oxidized-thioredoxin | UDP + trdrd → H2O + dUDP + trdox | cytosol | 1.17.4.1 | - | -

Subsystem: Pyrimidine metabolism